# Protein homeostasis > ubiquitin-proteasome system > ubiquitin-fold protein conjugation > ubiquitin conjugation (ubiquitylation) > ubiquitin receptor regulatory protein (DA1)

Organism: Cucumis sativus L.
Source: MapMan bin assignment (PLAZA 5.0)

Genes assigned to this bin (4):
CsaV3_2G016950, CsaV3_2G028370, CsaV3_5G008440, CsaV3_6G042590

Identifier: 19.2.2.1.6
Parent bin: Protein homeostasis > ubiquitin-proteasome system > ubiquitin-fold protein conjugation > ubiquitin conjugation (ubiquitylation)
